CTP biosynthesis via de novo pathway in Vreelandella songnenensis

Class: Pyrimidine metabolism. Proteins placed by automatic annotation (unreviewed entries).

Sub-pathway: UDP from UMP (UMPK route)
Step 1 of 1: UMP kinase (EC 2.7.4.22). Genes: pyrH (B0H98_10973, A0A2T0UYR9)
  UMP + ATP = UDP + ADP [RHEA:24400]

Sub-pathway: CTP from UDP
Step 2 of 2: CTP synthase (glutamine hydrolyzing) (EC 6.3.4.2). Genes: pyrG (B0H98_10377, A0A2T0V4U3)
  UTP + L-glutamine + ATP + H2O = CTP + L-glutamate + ADP + phosphate + 2 H(+) [RHEA:26426]
  L-glutamine + H2O = L-glutamate + NH4(+) [RHEA:15889]
  UTP + NH4(+) + ATP = CTP + ADP + phosphate + 2 H(+) [RHEA:16597]
